Organism: Granulosicoccus antarcticus IMCC3135. Proteins placed by automatic annotation (unreviewed entries).

Sub-pathway: 5-phospho-alpha-D-ribose 1-diphosphate from D-ribose 5-phosphate (route I)
Step 1 of 1: ribose-phosphate diphosphokinase (EC 2.7.6.1). Genes: prs (IMCC3135_10700, A0A2Z2NM33)
  D-ribose 5-phosphate + ATP = 5-phospho-alpha-D-ribose 1-diphosphate + AMP + H(+) [RHEA:15609]

Pathway: 5-phospho-alpha-D-ribose 1-diphosphate biosynthesis (metabolic intermediate biosynthesis) in Granulosicoccus antarcticus IMCC3135.
